Glycerophospholipid metabolism in Thiocapsa roseopersicina

Class: Membrane lipid metabolism. Proteins placed by automatic annotation (unreviewed entries).

Member: glycerol-3-phosphate dehydrogenase [NAD(P)(+)] (EC 1.1.1.94); glycerol-3-phosphate dehydrogenase (NAD(+)) (EC 1.1.1.8). Genes: gpsA (SAMN05421783_11579, A0A1H2ZDL8)
  sn-glycerol 3-phosphate + NAD(+) = dihydroxyacetone phosphate + NADH + H(+) [RHEA:11092]
  sn-glycerol 3-phosphate + NADP(+) = dihydroxyacetone phosphate + NADPH + H(+) [RHEA:11096]
